Organism: Ancylobacter tetraedralis. Proteins placed by automatic annotation (unreviewed entries).

Member: aconitate hydratase (EC 4.2.1.3); 2-methylcitrate dehydratase (EC 4.2.1.79). Genes: FHS55_000038 (A0A839Z1A4)
  citrate = D-threo-isocitrate [RHEA:10336]
  (2S,3S)-2-methylcitrate = 2-methyl-cis-aconitate + H2O [RHEA:17725]
Member: methylisocitrate lyase (EC 4.1.3.30). Genes: FHS55_000039 (A0A839Z3B0), prpB (FHS55_003384, A0A839ZD94)
  (2S,3R)-3-hydroxybutane-1,2,3-tricarboxylate = pyruvate + succinate [RHEA:16809]

Pathway: propanoate degradation (organic acid metabolism) in Ancylobacter tetraedralis.
